# Nucleotide metabolism > purines > GMP biosynthesis > IMP dehydrogenase (IMPDH)

Organism: Chenopodium quinoa
Source: MapMan bin assignment (MapMan store resource 546)

Genes assigned to this bin (4):
- aur62036933-ra
- aur62032176-ra
- aur62005030-ra
- aur62011946-ra

Identifier: 6.1.2.2
Parent bin: Nucleotide metabolism > purines > GMP biosynthesis
